Purine nucleoside salvage in Photobacterium marinum

Class: Purine metabolism. Proteins placed by automatic annotation (unreviewed entries).

Other members. Genes: C942_04578 (L8JH85)
